Pyridoxal phosphate biosynthesis in Methylotenera versatilis 301

Genome GCF_000093025.1 (Betaproteobacteria); 4 of 8 orthologous groups present.

- PdxB, 4-phosphoerythronate dehydrogenase (COG1052; EC 1.1.1.290): M301_RS06850 (WP_013148042.1, 402 aa)
- dxs, Deoxyxylulose-5-phosphate synthase (COG1154; EC 2.2.1.7): M301_RS03165 (WP_013147316.1, 627 aa)
- pdxA, 4-hydroxy-L-threonine phosphate dehydrogenase PdxA (COG1995; EC 1.1.1.262): M301_RS03050 (WP_013147293.1, 332 aa)
- pdxJ, Pyridoxine 5'-phosphate synthase PdxJ (COG0854; EC 2.6.99.2): M301_RS09840 (WP_013148625.1, 242 aa)
Not found in this genome: pdxK (COG2240), pdxH (COG0259), SNZ1 (COG0214), SNZ2 (COG0311)
